Organism: Carica papaya
Source: PapayaCyc enzyme list, placed on PMN pathways by enzyme name (computationally predicted pathway/genome database)

Steps:
1. L-quinate + (E)-4-coumaroyl-CoA => trans-5-O-(4-coumaroyl)-D-quinate + coenzyme A (EC 2.3.1.133)
   enzyme: hydroxycinnamoyl-CoA quinate hydroxycinnamoyltransferase, encoded by EVM.TU.SUPERCONTIG_46.172, EVM.TU.SUPERCONTIG_46.185
2. shikimate + (E)-4-coumaroyl-CoA => 4-coumaroylshikimate + coenzyme A (EC 2.3.1.133)
   enzyme: shikimate O-hydroxycinnamoyltransferase, encoded by EVM.TU.SUPERCONTIG_21.172, EVM.TU.SUPERCONTIG_46.171, EVM.TU.SUPERCONTIG_46.186, EVM.TU.SUPERCONTIG_46.187, EVM.TU.SUPERCONTIG_46.188, EVM.TU.SUPERCONTIG_10.53, EVM.TU.SUPERCONTIG_107.84, EVM.TU.SUPERCONTIG_117.81, EVM.TU.SUPERCONTIG_163.2, EVM.TU.SUPERCONTIG_19.198
3. 4-coumaroylshikimate + NADPH + dioxygen + H+ => 5-O-caffeoylshikimate + NADP+ + H2O (EC 1.14.13.36)
   enzyme: p-coumaroyl ester 3'-hydroxylase, encoded by EVM.TU.SUPERCONTIG_196.14
4. 5-O-caffeoylshikimate + coenzyme A => (E)-caffeoyl-CoA + shikimate (EC 2.3.1)
   no enzyme is linked to this step in the database
5. H+ + trans-5-O-(4-coumaroyl)-D-quinate + dioxygen + NADPH => chlorogenate + H2O + NADP+ (EC 1.14.13.36)
   enzyme: trans-5-O-(4-coumaroyl)-D-quinate,NADPH:oxygen oxidoreductase (3-hydroxylating), encoded by EVM.TU.SUPERCONTIG_196.14
   follows step 1
6. chlorogenate + coenzyme A <=> (E)-caffeoyl-CoA + L-quinate (EC 2.3.1)
   no enzyme is linked to this step in the database
7. S-adenosyl-L-methionine + (E)-caffeoyl-CoA => H+ + feruloyl-CoA + S-adenosyl-L-homocysteine (EC 2.1.1.104)
   enzyme: caffeoyl-CoA O-methyltransferase, encoded by EVM.TU.SUPERCONTIG_57.61, evm.TU.contig_30701.2, EVM.TU.SUPERCONTIG_1655.2, EVM.TU.SUPERCONTIG_2.170, EVM.TU.SUPERCONTIG_200.28
   follows step 4

Genes (18): EVM.TU.SUPERCONTIG_46.172, EVM.TU.SUPERCONTIG_46.185, EVM.TU.SUPERCONTIG_21.172, EVM.TU.SUPERCONTIG_46.171, EVM.TU.SUPERCONTIG_46.186, EVM.TU.SUPERCONTIG_46.187, EVM.TU.SUPERCONTIG_46.188, EVM.TU.SUPERCONTIG_10.53, EVM.TU.SUPERCONTIG_107.84, EVM.TU.SUPERCONTIG_117.81, EVM.TU.SUPERCONTIG_163.2, EVM.TU.SUPERCONTIG_19.198, EVM.TU.SUPERCONTIG_196.14, EVM.TU.SUPERCONTIG_57.61, evm.TU.contig_30701.2, EVM.TU.SUPERCONTIG_1655.2, EVM.TU.SUPERCONTIG_2.170, EVM.TU.SUPERCONTIG_200.28

Pathway name: chlorogenic acid biosynthesis I

Identifier: PWY-6039
Pathway class: Cinnamate Biosynthesis
Linked pathways: (E)-4-coumaroyl-CoA -> phenylpropanoid biosynthesis, initial reactions
Evidence in the reference record: computational

Summary (from the reference record of this pathway):
Chlorogenic acids (CGAs) are a group of soluble phenolic compounds that are produced by a variety of plants, including Coffea canephora (robusta coffee). CGAs include esters formed between certain hydroxycinnamic acids and quinate or its derivative shikimate. The most common CGA compound is 5-caffeoylquinate (5-CQA) [PMID 17333503]. Other main groups of CGAs identified in green coffee beans include other CQA isomers, as well as dicaffeoylquinic and feruloylquinic acid isomers [PMID 12861362]. CGAs fulfil various physiological roles in plants. For example, they are known to be involved in the protection of plants from abiotic stresses such as UV damage and in increased resistance to bacterial infections [PMID 15107863]. Biosynthesis of 5-CQA can be catalyzed by the cytochrome P450 enzyme, CYP98A36. However, that enzyme can only hydroxylate the chlorogenic acid precursor 4-coumaroyl quinate. Another enzyme, CYP98A35, is able to metabolize both 4-coumaroyl quinate and 4-coumaroylshikimate with the same efficiency. CGA biosynthesis and accumulation occurred mainly in the shoot tip and in the phloem of the vascular bundles. The biosynthetic activity of chlorogenic acids was clearly reduced in ripening and ripe seeds, especially in Coffea canephora [PMID 18069248]. An alternate pathway for CGA biosynthesis is described in chlorogenic acid biosynthesis II.
